Lysine metabolism in Cryobacterium psychrotolerans CGMCC 1 5382
Subsystem of EMBL GEMs Cryobacterium psychrotolerans CGMCC 1 5382, a genome-scale metabolic model of Cryobacterium psychrotolerans CGMCC 1 5382. It holds 6 reactions and 7 genes.
The model file names no subsystems; reactions are grouped by the subsystem or pathway that their identifiers have in BiGG, VMH, KEGG or MetaCyc, so a group may be only a fragment of its pathway.

1. Lysine oxygenase, EC 1.13.12.2
   L-Lysine + O2 -> CO2 + H+ + H2O + 5-Aminopentanamide  (cytosol)
   Genes: WP_092322247.1

2. APENTAMAH, EC 3.5.1.30
   H2O + 5-Aminopentanamide -> 5-Aminopentanoate + Ammonia  (cytosol)
   Genes: WP_092324411.1

3. 5-aminopentanoate:2-oxoglutarate aminotransferase, EC 2.6.1.48
   2-Oxoglutarate + 5-Aminopentanoate <-> L-Glutamate + 5-Oxopentanoate  (cytosol)
   Genes: WP_092324517.1

4. Glutarate-semialdehyde:NAD+ oxidoreductase, EC 1.2.1.20
   H2O + NAD+ + 5-Oxopentanoate -> 2 H+ + NADH + Glutarate  (cytosol)
   Genes: WP_035840308.1 or WP_092322970.1 or WP_092325123.1

5. Glutaryl-CoA synthetase, EC 6.2.1.6
   ATP + CoA + Glutarate -> ADP + Phosphate + Glutaryl-CoA  (cytosol)

6. Glutaryl-CoA dehydrogenase (citosol), EC 1.3.99.7
   FAD + H+ + Glutaryl-CoA -> Crotonoyl-CoA + CO2 + FADH2  (cytosol)
   Genes: WP_092321492.1